3-deoxy-D-manno-octulosonate biosynthesis in Bordetella genomosp. 5

Class: Carbohydrate biosynthesis. Proteins placed by automatic annotation (unreviewed entries).

Sub-pathway: 3-deoxy-D-manno-octulosonate from D-ribulose 5-phosphate
Step 2 of 3: 3-deoxy-8-phosphooctulonate synthase (EC 2.5.1.55). Genes: kdsA (CAL25_16345, A0A261TFW0)
  D-arabinose 5-phosphate + phosphoenolpyruvate + H2O = 3-deoxy-alpha-D-manno-2-octulosonate-8-phosphate + phosphate [RHEA:14053]
